Beta-alanine biosynthesis in Bursaphelenchus okinawaensis

Class: Amino-acid biosynthesis. Proteins placed by automatic annotation (unreviewed entries).

Member: dihydropyrimidine dehydrogenase (NADP(+)) (EC 1.3.1.2). Genes: BOKJ2_LOCUS5710 (A0A811KGX5)
  5,6-dihydrouracil + NADP(+) = uracil + NADPH + H(+) [RHEA:18093]
